Pathway: Ribosome biogenesis in eukaryotes - Esox lucius (northern pike) (part 2 of 4)
KEGG pathway els03008
Organism: Esox lucius (northern pike) (Eukaryotes > Animals > Fishes > other Teleostei)
Projected from a reference pathway through KEGG orthologs, so not all of it need apply to this organism.

## Genes
  114835092: 5S ribosomal RNA [K01981]
  114835093: 5S ribosomal RNA [K01981]
  114835094: 5S ribosomal RNA [K01981]
  114835095: 5S ribosomal RNA [K01981]
  114835096: 5S ribosomal RNA [K01981]
  114835097: 5S ribosomal RNA [K01981]
  114835098: 5S ribosomal RNA [K01981]
  114835099: 5S ribosomal RNA [K01981]
  114835100: 5S ribosomal RNA [K01981]
  114835101: 5S ribosomal RNA [K01981]
  114835102: 5S ribosomal RNA [K01981]
  114835103: 5S ribosomal RNA [K01981]
  114835104: 5S ribosomal RNA [K01981]
  114835105: 5S ribosomal RNA [K01981]
  114835106: 5S ribosomal RNA [K01981]
  114835107: 5S ribosomal RNA [K01981]
  114835108: 5S ribosomal RNA [K01981]
  114835109: 5S ribosomal RNA [K01981]
  114835110: 5S ribosomal RNA [K01981]
  114835111: 5S ribosomal RNA [K01981]
  114835112: 5S ribosomal RNA [K01981]
  114835113: 5S ribosomal RNA [K01981]
  114835114: 5S ribosomal RNA [K01981]
  114835115: 5S ribosomal RNA [K01981]
  114835116: 5S ribosomal RNA [K01981]
  114835117: 5S ribosomal RNA [K01981]
  114835118: 5S ribosomal RNA [K01981]
  114835119: 5S ribosomal RNA [K01981]
  114835120: 5S ribosomal RNA [K01981]
  114835121: 5S ribosomal RNA [K01981]
  114835122: 5S ribosomal RNA [K01981]
  114835123: 5S ribosomal RNA [K01981]
  114835124: 5S ribosomal RNA [K01981]
  114835125: 5S ribosomal RNA [K01981]
  114835126: 5S ribosomal RNA [K01981]
  114835127: 5S ribosomal RNA [K01981]
  114835128: 5S ribosomal RNA [K01981]
  114835129: 5S ribosomal RNA [K01981]
  114835130: 5S ribosomal RNA [K01981]
  114835135: 5S ribosomal RNA [K01981]
  114835136: 5S ribosomal RNA [K01981]
  114835137: 5S ribosomal RNA [K01981]
  114835138: 5S ribosomal RNA [K01981]
  114835139: 5S ribosomal RNA [K01981]
  114835140: 5S ribosomal RNA [K01981]
  114835141: 5S ribosomal RNA [K01981]
  114835142: 5S ribosomal RNA [K01981]
  114835143: 5S ribosomal RNA [K01981]
  114835144: 5S ribosomal RNA [K01981]
  114835145: 5S ribosomal RNA [K01981]
  114835146: 5S ribosomal RNA [K01981]
  114835147: 5S ribosomal RNA [K01981]
  114835148: 5S ribosomal RNA [K01981]
  114835149: 5S ribosomal RNA [K01981]
  114835150: 5S ribosomal RNA [K01981]
  114835151: 5S ribosomal RNA [K01981]
  114835152: 5S ribosomal RNA [K01981]
  114835153: 5S ribosomal RNA [K01981]
  114835154: 5S ribosomal RNA [K01981]
  114835155: 5S ribosomal RNA [K01981]
  114835156: 5S ribosomal RNA [K01981]
  114835157: 5S ribosomal RNA [K01981]
  114835158: 5S ribosomal RNA [K01981]
  114835159: 5S ribosomal RNA [K01981]
  114835160: 5S ribosomal RNA [K01981]
  114835161: 5S ribosomal RNA [K01981]
  114835162: 5S ribosomal RNA [K01981]
  114835163: 5S ribosomal RNA [K01981]
  114835164: 5S ribosomal RNA [K01981]
  114835165: 5S ribosomal RNA [K01981]
  114835166: 5S ribosomal RNA [K01981]
  114835167: 5S ribosomal RNA [K01981]
  114835168: 5S ribosomal RNA [K01981]
  114835169: 5S ribosomal RNA [K01981]
  114835170: 5S ribosomal RNA [K01981]
  114835171: 5S ribosomal RNA [K01981]
  114835172: 5S ribosomal RNA [K01981]
  114835173: 5S ribosomal RNA [K01981]
  114835174: 5S ribosomal RNA [K01981]
  114835175: 5S ribosomal RNA [K01981]
  114835176: 5S ribosomal RNA [K01981]
  114835177: 5S ribosomal RNA [K01981]
  114835178: 5S ribosomal RNA [K01981]
  114835179: 5S ribosomal RNA [K01981]
  114835219: 5S ribosomal RNA [K01981]
  114835220: 5S ribosomal RNA [K01981]
  114835221: 5S ribosomal RNA [K01981]
  114835222: 5S ribosomal RNA [K01981]
  114835223: 5S ribosomal RNA [K01981]
  114835224: 5S ribosomal RNA [K01981]
  114835225: 5S ribosomal RNA [K01981]
  114835226: 5S ribosomal RNA [K01981]
  114835227: 5S ribosomal RNA [K01981]
  114835228: 5S ribosomal RNA [K01981]
  114835229: 5S ribosomal RNA [K01981]
  114835230: 5S ribosomal RNA [K01981]
  114835231: 5S ribosomal RNA [K01981]
  114835232: 5S ribosomal RNA [K01981]
  114835233: 5S ribosomal RNA [K01981]
  114835234: 5S ribosomal RNA [K01981]
  114835235: 5S ribosomal RNA [K01981]
  114835236: 5S ribosomal RNA [K01981]
  114835237: 5S ribosomal RNA [K01981]
  114835238: 5S ribosomal RNA [K01981]
  114835239: 5S ribosomal RNA [K01981]
  114835240: 5S ribosomal RNA [K01981]
  114835241: 5S ribosomal RNA [K01981]
  114835242: 5S ribosomal RNA [K01981]
  114835243: 5S ribosomal RNA [K01981]
  114835244: 5S ribosomal RNA [K01981]
  114835245: 5S ribosomal RNA [K01981]
  114835246: 5S ribosomal RNA [K01981]
  114835247: 5S ribosomal RNA [K01981]
  114835248: 5S ribosomal RNA [K01981]
  114835249: 5S ribosomal RNA [K01981]
  114835250: 5S ribosomal RNA [K01981]
  114835252: 5S ribosomal RNA [K01981]
  114835253: 5S ribosomal RNA [K01981]
  114835392: 5S ribosomal RNA [K01981]
  114835393: 5S ribosomal RNA [K01981]
  114835394: 5S ribosomal RNA [K01981]
  114835395: 5S ribosomal RNA [K01981]
  114835396: 5S ribosomal RNA [K01981]
  114835397: 5S ribosomal RNA [K01981]
  114835398: 5S ribosomal RNA [K01981]
  114835399: 5S ribosomal RNA [K01981]
  114835400: 5S ribosomal RNA [K01981]
  114835401: 5S ribosomal RNA [K01981]
  114835402: 5S ribosomal RNA [K01981]
  114835403: 5S ribosomal RNA [K01981]
  114835404: 5S ribosomal RNA [K01981]
  114835405: 5S ribosomal RNA [K01981]
  114835406: 5S ribosomal RNA [K01981]
  114835407: 5S ribosomal RNA [K01981]
  114835408: 5S ribosomal RNA [K01981]
  114835409: 5S ribosomal RNA [K01981]
  114835410: 5S ribosomal RNA [K01981]
  114835411: 5S ribosomal RNA [K01981]
  114835415: 5S ribosomal RNA [K01981]
  114835416: 5S ribosomal RNA [K01981]
  114835417: 5S ribosomal RNA [K01981]
  114835418: 5S ribosomal RNA [K01981]
  114835419: 5S ribosomal RNA [K01981]
  114835420: 5S ribosomal RNA [K01981]
  114835421: 5S ribosomal RNA [K01981]
  114835422: 5S ribosomal RNA [K01981]
  114835423: 5S ribosomal RNA [K01981]
  114835424: 5S ribosomal RNA [K01981]
  114835425: 5S ribosomal RNA [K01981]
  114835426: 5S ribosomal RNA [K01981]
  114835427: 5S ribosomal RNA [K01981]
  114835428: 5S ribosomal RNA [K01981]
  114835429: 5S ribosomal RNA [K01981]
  114835430: 5S ribosomal RNA [K01981]
  114835431: 5S ribosomal RNA [K01981]
  114835432: 5S ribosomal RNA [K01981]
  114835433: 5S ribosomal RNA [K01981]
  114835434: 5S ribosomal RNA [K01981]
  114835435: 5S ribosomal RNA [K01981]
  114835436: 5S ribosomal RNA [K01981]
  114835437: 5S ribosomal RNA [K01981]
  114835438: 5S ribosomal RNA [K01981]
  114835439: 5S ribosomal RNA [K01981]
  114835440: 5S ribosomal RNA [K01981]
  114835441: 5S ribosomal RNA [K01981]
  114835442: 5S ribosomal RNA [K01981]
  114835443: 5S ribosomal RNA [K01981]
  114835444: 5S ribosomal RNA [K01981]
  114835445: 5S ribosomal RNA [K01981]
  114835446: 5S ribosomal RNA [K01981]
  114835447: 5S ribosomal RNA [K01981]
  114835448: 5S ribosomal RNA [K01981]
  114835449: 5S ribosomal RNA [K01981]
  114835450: 5S ribosomal RNA [K01981]
  114835451: 5S ribosomal RNA [K01981]
  114835452: 5S ribosomal RNA [K01981]
  114835453: 5S ribosomal RNA [K01981]
  114835454: 5S ribosomal RNA [K01981]
  114835455: 5S ribosomal RNA [K01981]
  114835456: 5S ribosomal RNA [K01981]
  114835457: 5S ribosomal RNA [K01981]
  114835458: 5S ribosomal RNA [K01981]
  114835459: 5S ribosomal RNA [K01981]
  114835460: 5S ribosomal RNA [K01981]
  114835461: 5S ribosomal RNA [K01981]
  114835473: 5S ribosomal RNA [K01981]
  114835474: 5S ribosomal RNA [K01981]
  114835475: 5S ribosomal RNA [K01981]
  114835476: 5S ribosomal RNA [K01981]
  114835477: 5S ribosomal RNA [K01981]
  114835478: 5S ribosomal RNA [K01981]
  114835479: 5S ribosomal RNA [K01981]
  114835480: 5S ribosomal RNA [K01981]
  114835481: 5S ribosomal RNA [K01981]
  114835482: 5S ribosomal RNA [K01981]
  114835483: 5S ribosomal RNA [K01981]
  114835484: 5S ribosomal RNA [K01981]
  114835485: 5S ribosomal RNA [K01981]
  114835486: 5S ribosomal RNA [K01981]
  114835487: 5S ribosomal RNA [K01981]
  114835488: 5S ribosomal RNA [K01981]
  114835489: 5S ribosomal RNA [K01981]
  114835490: 5S ribosomal RNA [K01981]
  114835491: 5S ribosomal RNA [K01981]
  114835492: 5S ribosomal RNA [K01981]
  114835493: 5S ribosomal RNA [K01981]
  114835494: 5S ribosomal RNA [K01981]
  114835495: 5S ribosomal RNA [K01981]
  114835496: 5S ribosomal RNA [K01981]
  114835497: 5S ribosomal RNA [K01981]
  114835498: 5S ribosomal RNA [K01981]
  114835499: 5S ribosomal RNA [K01981]
  114835500: 5S ribosomal RNA [K01981]
  114835501: 5S ribosomal RNA [K01981]
  114835502: 5S ribosomal RNA [K01981]
  114835503: 5S ribosomal RNA [K01981]
  114835504: 5S ribosomal RNA [K01981]
  114835505: 5S ribosomal RNA [K01981]
  114835506: 5S ribosomal RNA [K01981]
  114835507: 5S ribosomal RNA [K01981]
  114835508: 5S ribosomal RNA [K01981]
  114835509: 5S ribosomal RNA [K01981]
  114835510: 5S ribosomal RNA [K01981]
  114835511: 5S ribosomal RNA [K01981]
  114835512: 5S ribosomal RNA [K01981]
  114835513: 5S ribosomal RNA [K01981]
  114835514: 5S ribosomal RNA [K01981]
  114835528: 5S ribosomal RNA [K01981]
  114835534: 5S ribosomal RNA [K01981]
  114835536: 5S ribosomal RNA [K01981]
  114835537: 5S ribosomal RNA [K01981]
  114835538: 5S ribosomal RNA [K01981]
  114835539: 5S ribosomal RNA [K01981]
  114835540: 5S ribosomal RNA [K01981]
  114835541: 5S ribosomal RNA [K01981]
  114835542: 5S ribosomal RNA [K01981]
  114835543: 5S ribosomal RNA [K01981]
  114835544: 5S ribosomal RNA [K01981]
  114835545: 5S ribosomal RNA [K01981]
  114835546: 5S ribosomal RNA [K01981]
  114835547: 5S ribosomal RNA [K01981]
  114835548: 5S ribosomal RNA [K01981]
  114835549: 5S ribosomal RNA [K01981]
  114835550: 5S ribosomal RNA [K01981]
  114835551: 5S ribosomal RNA [K01981]
  114835552: 5S ribosomal RNA [K01981]
  114835553: 5S ribosomal RNA [K01981]
  114835554: 5S ribosomal RNA [K01981]
  114835555: 5S ribosomal RNA [K01981]
  114835556: 5S ribosomal RNA [K01981]
  114835557: 5S ribosomal RNA [K01981]
  114835558: 5S ribosomal RNA [K01981]
  114835559: 5S ribosomal RNA [K01981]
  114835560: 5S ribosomal RNA [K01981]
  114835561: 5S ribosomal RNA [K01981]
  114835562: 5S ribosomal RNA [K01981]
  114835563: 5S ribosomal RNA [K01981]
  114835564: 5S ribosomal RNA [K01981]
  114835565: 5S ribosomal RNA [K01981]
  114835566: 5S ribosomal RNA [K01981]
  114835567: 5S ribosomal RNA [K01981]
  114835568: 5S ribosomal RNA [K01981]
  114835569: 5S ribosomal RNA [K01981]
  114835570: 5S ribosomal RNA [K01981]
  114835571: 5S ribosomal RNA [K01981]
  114835572: 5S ribosomal RNA [K01981]
  114835573: 5S ribosomal RNA [K01981]
  114835574: 5S ribosomal RNA [K01981]
  114835575: 5S ribosomal RNA [K01981]
  114835576: 5S ribosomal RNA [K01981]
  114835577: 5S ribosomal RNA [K01981]
  114835578: 5S ribosomal RNA [K01981]
  114835579: 5S ribosomal RNA [K01981]
  114835580: 5S ribosomal RNA [K01981]
  114835581: 5S ribosomal RNA [K01981]
  114835582: 5S ribosomal RNA [K01981]
  114835706: 5S ribosomal RNA [K01981]
  114835707: 5S ribosomal RNA [K01981]
  114835708: 5S ribosomal RNA [K01981]
  114835709: 5S ribosomal RNA [K01981]
  114835710: 5S ribosomal RNA [K01981]
  114835711: 5S ribosomal RNA [K01981]
  114835712: 5S ribosomal RNA [K01981]
  114835713: 5S ribosomal RNA [K01981]
  114835714: 5S ribosomal RNA [K01981]
  114835715: 5S ribosomal RNA [K01981]
  114835716: 5S ribosomal RNA [K01981]
  114835717: 5S ribosomal RNA [K01981]
  114835718: 5S ribosomal RNA [K01981]
  114835719: 5S ribosomal RNA [K01981]
  114835720: 5S ribosomal RNA [K01981]
  114835721: 5S ribosomal RNA [K01981]
  114835722: 5S ribosomal RNA [K01981]
  114835723: 5S ribosomal RNA [K01981]
  114835724: 5S ribosomal RNA [K01981]
  114835725: 5S ribosomal RNA [K01981]
  114835726: 5S ribosomal RNA [K01981]
  114835727: 5S ribosomal RNA [K01981]
  114835728: 5S ribosomal RNA [K01981]
  114835729: 5S ribosomal RNA [K01981]
  114835730: 5S ribosomal RNA [K01981]
  114835738: 5S ribosomal RNA [K01981]
  114835739: 5S ribosomal RNA [K01981]
  114835757: 5S ribosomal RNA [K01981]
  114835758: 5S ribosomal RNA [K01981]
  114835759: 5S ribosomal RNA [K01981]
  114835760: 5S ribosomal RNA [K01981]
  114835761: 5S ribosomal RNA [K01981]
  114835762: 5S ribosomal RNA [K01981]
  114835763: 5S ribosomal RNA [K01981]
  114835764: 5S ribosomal RNA [K01981]
  114835765: 5S ribosomal RNA [K01981]
  114835766: 5S ribosomal RNA [K01981]
  114835767: 5S ribosomal RNA [K01981]
  114835768: 5S ribosomal RNA [K01981]
  114835769: 5S ribosomal RNA [K01981]
  114835770: 5S ribosomal RNA [K01981]
  114835771: 5S ribosomal RNA [K01981]
  114835772: 5S ribosomal RNA [K01981]
  114835773: 5S ribosomal RNA [K01981]
  114835774: 5S ribosomal RNA [K01981]
  114835775: 5S ribosomal RNA [K01981]
  114835776: 5S ribosomal RNA [K01981]
  114835777: 5S ribosomal RNA [K01981]
  114835778: 5S ribosomal RNA [K01981]
  114835779: 5S ribosomal RNA [K01981]
  114835781: 5S ribosomal RNA [K01981]
  114835782: 5S ribosomal RNA [K01981]
  114835783: 5S ribosomal RNA [K01981]
  114835784: 5S ribosomal RNA [K01981]
  114835790: 5S ribosomal RNA [K01981]
  114835801: 5S ribosomal RNA [K01981]
  114835813: 5S ribosomal RNA [K01981]
  114835814: 5S ribosomal RNA [K01981]
  114835815: 5S ribosomal RNA [K01981]
  114835816: 5S ribosomal RNA [K01981]
  114835817: 5S ribosomal RNA [K01981]
  114835818: 5S ribosomal RNA [K01981]
  114835819: 5S ribosomal RNA [K01981]
  114835820: 5S ribosomal RNA [K01981]
  114835821: 5S ribosomal RNA [K01981]
  114835822: 5S ribosomal RNA [K01981]
  114835823: 5S ribosomal RNA [K01981]
  114835824: 5S ribosomal RNA [K01981]
  114835825: 5S ribosomal RNA [K01981]
  114835826: 5S ribosomal RNA [K01981]
  114835827: 5S ribosomal RNA [K01981]
  114835828: 5S ribosomal RNA [K01981]
  114835829: 5S ribosomal RNA [K01981]
  114835830: 5S ribosomal RNA [K01981]
  114835831: 5S ribosomal RNA [K01981]
  114835832: 5S ribosomal RNA [K01981]
  114835833: 5S ribosomal RNA [K01981]
  114835834: 5S ribosomal RNA [K01981]
  114835835: 5S ribosomal RNA [K01981]
  114835836: 5S ribosomal RNA [K01981]
  114835837: 5S ribosomal RNA [K01981]
  114835838: 5S ribosomal RNA [K01981]
  114835839: 5S ribosomal RNA [K01981]
  114835840: 5S ribosomal RNA [K01981]
  114835841: 5S ribosomal RNA [K01981]
  114835842: 5S ribosomal RNA [K01981]
  114835843: 5S ribosomal RNA [K01981]
  114835844: 5S ribosomal RNA [K01981]
  114835846: 5S ribosomal RNA [K01981]
  114835847: 5S ribosomal RNA [K01981]
  114835863: 5S ribosomal RNA [K01981]
  114835864: 5S ribosomal RNA [K01981]
  114835865: 5S ribosomal RNA [K01981]
  114835866: 5S ribosomal RNA [K01981]
  114835874: 5S ribosomal RNA [K01981]
  114835875: 5S ribosomal RNA [K01981]
  114835876: 5S ribosomal RNA [K01981]
  114835877: 5S ribosomal RNA [K01981]
  114835977: 5S ribosomal RNA [K01981]
  114835978: 5S ribosomal RNA [K01981]
  114835979: 5S ribosomal RNA [K01981]
  114835980: 5S ribosomal RNA [K01981]
  114835981: 5S ribosomal RNA [K01981]
  114835982: 5S ribosomal RNA [K01981]
  114835983: 5S ribosomal RNA [K01981]
  114835984: 5S ribosomal RNA [K01981]
  114835985: 5S ribosomal RNA [K01981]
  114835986: 5S ribosomal RNA [K01981]
  114835987: 5S ribosomal RNA [K01981]
  114835988: 5S ribosomal RNA [K01981]
  114835989: 5S ribosomal RNA [K01981]
  114835990: 5S ribosomal RNA [K01981]
  114835991: 5S ribosomal RNA [K01981]
  114835992: 5S ribosomal RNA [K01981]
  114835993: 5S ribosomal RNA [K01981]
  114835994: 5S ribosomal RNA [K01981]
  114835995: 5S ribosomal RNA [K01981]
  114835996: 5S ribosomal RNA [K01981]
  114835997: 5S ribosomal RNA [K01981]
  114835998: 5S ribosomal RNA [K01981]
  114835999: 5S ribosomal RNA [K01981]
  114836000: 5S ribosomal RNA [K01981]
  114836001: 5S ribosomal RNA [K01981]
  114836002: 5S ribosomal RNA [K01981]
  114836003: 5S ribosomal RNA [K01981]
  114836004: 5S ribosomal RNA [K01981]
  114836005: 5S ribosomal RNA [K01981]
  114836006: 5S ribosomal RNA [K01981]
  114836007: 5S ribosomal RNA [K01981]
  114836008: 5S ribosomal RNA [K01981]
  114836009: 5S ribosomal RNA [K01981]
  114836010: 5S ribosomal RNA [K01981]
  114836011: 5S ribosomal RNA [K01981]
  114836012: 5S ribosomal RNA [K01981]
  114836013: 5S ribosomal RNA [K01981]
  114836014: 5S ribosomal RNA [K01981]
  114836015: 5S ribosomal RNA [K01981]
  114836016: 5S ribosomal RNA [K01981]
  114836017: 5S ribosomal RNA [K01981]
  114836018: 5S ribosomal RNA [K01981]
  114836019: 5S ribosomal RNA [K01981]
  114836020: 5S ribosomal RNA [K01981]
  114836021: 5S ribosomal RNA [K01981]
  114836035: 5S ribosomal RNA [K01981]
  114836036: 5S ribosomal RNA [K01981]
  114836037: 5S ribosomal RNA [K01981]
  114836038: 5S ribosomal RNA [K01981]
  114836039: 5S ribosomal RNA [K01981]
  114836040: 5S ribosomal RNA [K01981]
  114836041: 5S ribosomal RNA [K01981]
  114836042: 5S ribosomal RNA [K01981]
  114836043: 5S ribosomal RNA [K01981]
  114836044: 5S ribosomal RNA [K01981]
  114836045: 5S ribosomal RNA [K01981]
  114836046: 5S ribosomal RNA [K01981]
  114836047: 5S ribosomal RNA [K01981]
  114836048: 5S ribosomal RNA [K01981]
  114836049: 5S ribosomal RNA [K01981]
  114836050: 5S ribosomal RNA [K01981]
  114836051: 5S ribosomal RNA [K01981]
  114836052: 5S ribosomal RNA [K01981]
  114836053: 5S ribosomal RNA [K01981]
  114836054: 5S ribosomal RNA [K01981]
  114836055: 5S ribosomal RNA [K01981]
  114836056: 5S ribosomal RNA [K01981]
  114836057: 5S ribosomal RNA [K01981]
  114836058: 5S ribosomal RNA [K01981]
  114836059: 5S ribosomal RNA [K01981]
  114836060: 5S ribosomal RNA [K01981]
  114836061: 5S ribosomal RNA [K01981]
  114836062: 5S ribosomal RNA [K01981]
  114836063: 5S ribosomal RNA [K01981]
  114836064: 5S ribosomal RNA [K01981]
  114836065: 5S ribosomal RNA [K01981]
  114836066: 5S ribosomal RNA [K01981]
  114836067: 5S ribosomal RNA [K01981]
  114836068: 5S ribosomal RNA [K01981]
  114836069: 5S ribosomal RNA [K01981]
  114836070: 5S ribosomal RNA [K01981]
  114836071: 5S ribosomal RNA [K01981]
  114836072: 5S ribosomal RNA [K01981]
  114836073: 5S ribosomal RNA [K01981]
  114836074: 5S ribosomal RNA [K01981]
  114836075: 5S ribosomal RNA [K01981]
  114836076: 5S ribosomal RNA [K01981]
  114836077: 5S ribosomal RNA [K01981]
  114836078: 5S ribosomal RNA [K01981]
  114836079: 5S ribosomal RNA [K01981]
  114836080: 5S ribosomal RNA [K01981]
  114836081: 5S ribosomal RNA [K01981]
  114836082: 5S ribosomal RNA [K01981]
  114836083: 5S ribosomal RNA [K01981]
  114836084: 5S ribosomal RNA [K01981]
  114836085: 5S ribosomal RNA [K01981]
  114836086: 5S ribosomal RNA [K01981]
  114836087: 5S ribosomal RNA [K01981]
  114836088: 5S ribosomal RNA [K01981]
  114836089: 5S ribosomal RNA [K01981]
  114836090: 5S ribosomal RNA [K01981]
  114836091: 5S ribosomal RNA [K01981]
  114836092: 5S ribosomal RNA [K01981]
  114836093: 5S ribosomal RNA [K01981]
  114836094: 5S ribosomal RNA [K01981]
  114836095: 5S ribosomal RNA [K01981]
  114836096: 5S ribosomal RNA [K01981]
  114836097: 5S ribosomal RNA [K01981]
  114836098: 5S ribosomal RNA [K01981]
  114836099: 5S ribosomal RNA [K01981]
  114836100: 5S ribosomal RNA [K01981]
  114836101: 5S ribosomal RNA [K01981]
  114836102: 5S ribosomal RNA [K01981]
  114836103: 5S ribosomal RNA [K01981]
  114836104: 5S ribosomal RNA [K01981]
  114836105: 5S ribosomal RNA [K01981]
  114836106: 5S ribosomal RNA [K01981]
  114836107: 5S ribosomal RNA [K01981]
  114836108: 5S ribosomal RNA [K01981]
  114836109: 5S ribosomal RNA [K01981]
  114836110: 5S ribosomal RNA [K01981]
  114836111: 5S ribosomal RNA [K01981]
  114836112: 5S ribosomal RNA [K01981]
  114836113: 5S ribosomal RNA [K01981]
  114836114: 5S ribosomal RNA [K01981]
  114836115: 5S ribosomal RNA [K01981]
  114836116: 5S ribosomal RNA [K01981]
  114836117: 5S ribosomal RNA [K01981]
  114836118: 5S ribosomal RNA [K01981]
  114836119: 5S ribosomal RNA [K01981]
  114836120: 5S ribosomal RNA [K01981]
  114836121: 5S ribosomal RNA [K01981]
  114836122: 5S ribosomal RNA [K01981]
  114836123: 5S ribosomal RNA [K01981]
  114836124: 5S ribosomal RNA [K01981]
  114836125: 5S ribosomal RNA [K01981]
  114836126: 5S ribosomal RNA [K01981]
  114836127: 5S ribosomal RNA [K01981]
  114836128: 5S ribosomal RNA [K01981]
  114836129: 5S ribosomal RNA [K01981]
  114836130: 5S ribosomal RNA [K01981]
  114836131: 5S ribosomal RNA [K01981]
  114836132: 5S ribosomal RNA [K01981]
  114836133: 5S ribosomal RNA [K01981]
  114836134: 5S ribosomal RNA [K01981]
  114836135: 5S ribosomal RNA [K01981]
  114836136: 5S ribosomal RNA [K01981]
  114836137: 5S ribosomal RNA [K01981]
  114836138: 5S ribosomal RNA [K01981]
  114836139: 5S ribosomal RNA [K01981]
  114836140: 5S ribosomal RNA [K01981]
  114836141: 5S ribosomal RNA [K01981]
  114836142: 5S ribosomal RNA [K01981]
  114836143: 5S ribosomal RNA [K01981]
  114836144: 5S ribosomal RNA [K01981]
  114836145: 5S ribosomal RNA [K01981]
  114836146: 5S ribosomal RNA [K01981]
  114836147: 5S ribosomal RNA [K01981]
  114836148: 5S ribosomal RNA [K01981]
  114836149: 5S ribosomal RNA [K01981]
  114836150: 5S ribosomal RNA [K01981]
  114836151: 5S ribosomal RNA [K01981]
  114836152: 5S ribosomal RNA [K01981]
  114836153: 5S ribosomal RNA [K01981]
  114836154: 5S ribosomal RNA [K01981]
  114836155: 5S ribosomal RNA [K01981]
  114836156: 5S ribosomal RNA [K01981]
  114836157: 5S ribosomal RNA [K01981]
  114836158: 5S ribosomal RNA [K01981]
  114836159: 5S ribosomal RNA [K01981]
  114836163: 5S ribosomal RNA [K01981]
  114836174: 5S ribosomal RNA [K01981]
  114836185: 5S ribosomal RNA [K01981]
  114836195: 5S ribosomal RNA [K01981]
  114836196: 5S ribosomal RNA [K01981]
  114836197: 5S ribosomal RNA [K01981]
  114836198: 5S ribosomal RNA [K01981]
  114836199: 5S ribosomal RNA [K01981]
  114836200: 5S ribosomal RNA [K01981]
  114836201: 5S ribosomal RNA [K01981]
  114836202: 5S ribosomal RNA [K01981]
  114836203: 5S ribosomal RNA [K01981]
  114836204: 5S ribosomal RNA [K01981]
  114836205: 5S ribosomal RNA [K01981]
  114836206: 5S ribosomal RNA [K01981]
  114836207: 5S ribosomal RNA [K01981]
  114836208: 5S ribosomal RNA [K01981]
  114836209: 5S ribosomal RNA [K01981]
  114836210: 5S ribosomal RNA [K01981]
  114836211: 5S ribosomal RNA [K01981]
  114836212: 5S ribosomal RNA [K01981]
  114836213: 5S ribosomal RNA [K01981]
  114836214: 5S ribosomal RNA [K01981]
  114836215: 5S ribosomal RNA [K01981]
  114836216: 5S ribosomal RNA [K01981]
  114836217: 5S ribosomal RNA [K01981]
  114836218: 5S ribosomal RNA [K01981]
  114836219: 5S ribosomal RNA [K01981]
  114836220: 5S ribosomal RNA [K01981]
  114836221: 5S ribosomal RNA [K01981]
  114836222: 5S ribosomal RNA [K01981]
  114836223: 5S ribosomal RNA [K01981]
  114836224: 5S ribosomal RNA [K01981]
  114836225: 5S ribosomal RNA [K01981]
  114836226: 5S ribosomal RNA [K01981]
  114836227: 5S ribosomal RNA [K01981]
  114836228: 5S ribosomal RNA [K01981]
  114836229: 5S ribosomal RNA [K01981]
  114836230: 5S ribosomal RNA [K01981]
  114836231: 5S ribosomal RNA [K01981]
  114836232: 5S ribosomal RNA [K01981]
  114836233: 5S ribosomal RNA [K01981]
  114836234: 5S ribosomal RNA [K01981]
  114836235: 5S ribosomal RNA [K01981]
  114836236: 5S ribosomal RNA [K01981]
  114836237: 5S ribosomal RNA [K01981]
  114836238: 5S ribosomal RNA [K01981]
  114836239: 5S ribosomal RNA [K01981]
  114836240: 5S ribosomal RNA [K01981]
  114836241: 5S ribosomal RNA [K01981]
  114836242: 5S ribosomal RNA [K01981]
  114836243: 5S ribosomal RNA [K01981]
  114836244: 5S ribosomal RNA [K01981]
  114836245: 5S ribosomal RNA [K01981]
  114836246: 5S ribosomal RNA [K01981]
  114836247: 5S ribosomal RNA [K01981]
  114836248: 5S ribosomal RNA [K01981]
  114836249: 5S ribosomal RNA [K01981]
  114836250: 5S ribosomal RNA [K01981]
  114836251: 5S ribosomal RNA [K01981]
  114836252: 5S ribosomal RNA [K01981]
  114836253: 5S ribosomal RNA [K01981]
  114836254: 5S ribosomal RNA [K01981]
  114836255: 5S ribosomal RNA [K01981]
  114836256: 5S ribosomal RNA [K01981]
  114836257: 5S ribosomal RNA [K01981]
  114836258: 5S ribosomal RNA [K01981]
  114836259: 5S ribosomal RNA [K01981]
  114836260: 5S ribosomal RNA [K01981]
  114836261: 5S ribosomal RNA [K01981]
  114836262: 5S ribosomal RNA [K01981]
  114836263: 5S ribosomal RNA [K01981]
  114836264: 5S ribosomal RNA [K01981]
  114836265: 5S ribosomal RNA [K01981]
  114836266: 5S ribosomal RNA [K01981]
  114836267: 5S ribosomal RNA [K01981]
  114836268: 5S ribosomal RNA [K01981]
  114836269: 5S ribosomal RNA [K01981]
  114836270: 5S ribosomal RNA [K01981]
  114836271: 5S ribosomal RNA [K01981]
  114836272: 5S ribosomal RNA [K01981]
  114836273: 5S ribosomal RNA [K01981]
  114836274: 5S ribosomal RNA [K01981]
  114836275: 5S ribosomal RNA [K01981]
  114836276: 5S ribosomal RNA [K01981]
  114836277: 5S ribosomal RNA [K01981]
  114836278: 5S ribosomal RNA [K01981]
  114836279: 5S ribosomal RNA [K01981]
  114836280: 5S ribosomal RNA [K01981]
  114836281: 5S ribosomal RNA [K01981]
  114836282: 5S ribosomal RNA [K01981]
  114836283: 5S ribosomal RNA [K01981]
  114836284: 5S ribosomal RNA [K01981]
  114836285: 5S ribosomal RNA [K01981]
  114836286: 5S ribosomal RNA [K01981]
  114836287: 5S ribosomal RNA [K01981]
  114836288: 5S ribosomal RNA [K01981]
  114836289: 5S ribosomal RNA [K01981]
  114836290: 5S ribosomal RNA [K01981]
  114836291: 5S ribosomal RNA [K01981]
  114836292: 5S ribosomal RNA [K01981]
  114836293: 5S ribosomal RNA [K01981]
  114836294: 5S ribosomal RNA [K01981]
  114836295: 5S ribosomal RNA [K01981]
  114836296: 5S ribosomal RNA [K01981]
  114836297: 5S ribosomal RNA [K01981]
  114836298: 5S ribosomal RNA [K01981]
  114836299: 5S ribosomal RNA [K01981]
  114836300: 5S ribosomal RNA [K01981]
  114836301: 5S ribosomal RNA [K01981]
  114836302: 5S ribosomal RNA [K01981]
  114836303: 5S ribosomal RNA [K01981]
  114836304: 5S ribosomal RNA [K01981]
  114836305: 5S ribosomal RNA [K01981]
  114836306: 5S ribosomal RNA [K01981]
  114836307: 5S ribosomal RNA [K01981]
  114836308: 5S ribosomal RNA [K01981]
  114836309: 5S ribosomal RNA [K01981]
  114836310: 5S ribosomal RNA [K01981]
  114836311: 5S ribosomal RNA [K01981]
  114836312: 5S ribosomal RNA [K01981]
  114836313: 5S ribosomal RNA [K01981]
  114836314: 5S ribosomal RNA [K01981]
  114836315: 5S ribosomal RNA [K01981]
  114836316: 5S ribosomal RNA [K01981]
  114836317: 5S ribosomal RNA [K01981]
  114836318: 5S ribosomal RNA [K01981]
  114836319: 5S ribosomal RNA [K01981]
  114836320: 5S ribosomal RNA [K01981]
  114836321: 5S ribosomal RNA [K01981]
  114836322: 5S ribosomal RNA [K01981]
  114836323: 5S ribosomal RNA [K01981]
  114836324: 5S ribosomal RNA [K01981]
  114836325: 5S ribosomal RNA [K01981]
  114836326: 5S ribosomal RNA [K01981]
  114836327: 5S ribosomal RNA [K01981]
  114836328: 5S ribosomal RNA [K01981]
  114836329: 5S ribosomal RNA [K01981]
  114836330: 5S ribosomal RNA [K01981]
  114836331: 5S ribosomal RNA [K01981]
  114836332: 5S ribosomal RNA [K01981]
  114836333: 5S ribosomal RNA [K01981]
  114836334: 5S ribosomal RNA [K01981]
  114836335: 5S ribosomal RNA [K01981]
  114836336: 5S ribosomal RNA [K01981]
  114836337: 5S ribosomal RNA [K01981]
  114836338: 5S ribosomal RNA [K01981]
  114836339: 5S ribosomal RNA [K01981]
  114836340: 5S ribosomal RNA [K01981]
  114836341: 5S ribosomal RNA [K01981]
  114836342: 5S ribosomal RNA [K01981]
  114836343: 5S ribosomal RNA [K01981]
  114836344: 5S ribosomal RNA [K01981]
  114836345: 5S ribosomal RNA [K01981]
  114836346: 5S ribosomal RNA [K01981]
  114836347: 5S ribosomal RNA [K01981]
  114836348: 5S ribosomal RNA [K01981]
  114836349: 5S ribosomal RNA [K01981]
  114836350: 5S ribosomal RNA [K01981]
  114836351: 5S ribosomal RNA [K01981]
  114836352: 5S ribosomal RNA [K01981]
  114836353: 5S ribosomal RNA [K01981]
  114836354: 5S ribosomal RNA [K01981]
  114836355: 5S ribosomal RNA [K01981]
  114836356: 5S ribosomal RNA [K01981]
  114836357: 5S ribosomal RNA [K01981]
  114836358: 5S ribosomal RNA [K01981]
  114836359: 5S ribosomal RNA [K01981]
  114836360: 5S ribosomal RNA [K01981]
  114836361: 5S ribosomal RNA [K01981]
  114836362: 5S ribosomal RNA [K01981]
  114836363: 5S ribosomal RNA [K01981]
  114836364: 5S ribosomal RNA [K01981]
  114836365: 5S ribosomal RNA [K01981]
  114836366: 5S ribosomal RNA [K01981]
  114836367: 5S ribosomal RNA [K01981]
  114836368: 5S ribosomal RNA [K01981]
  114836369: 5S ribosomal RNA [K01981]
  114836370: 5S ribosomal RNA [K01981]
  114836371: 5S ribosomal RNA [K01981]
  114836372: 5S ribosomal RNA [K01981]
  114836373: 5S ribosomal RNA [K01981]
  114836374: 5S ribosomal RNA [K01981]
  114836375: 5S ribosomal RNA [K01981]
  114836376: 5S ribosomal RNA [K01981]
  114836377: 5S ribosomal RNA [K01981]
  114836378: 5S ribosomal RNA [K01981]
  114836379: 5S ribosomal RNA [K01981]
  114836380: 5S ribosomal RNA [K01981]
  114836381: 5S ribosomal RNA [K01981]
  114836382: 5S ribosomal RNA [K01981]
  114836383: 5S ribosomal RNA [K01981]
  114836384: 5S ribosomal RNA [K01981]
  114836385: 5S ribosomal RNA [K01981]
  114836386: 5S ribosomal RNA [K01981]
  114836387: 5S ribosomal RNA [K01981]
  114836388: 5S ribosomal RNA [K01981]
  114836389: 5S ribosomal RNA [K01981]
  114836390: 5S ribosomal RNA [K01981]
  114836391: 5S ribosomal RNA [K01981]
  114836392: 5S ribosomal RNA [K01981]
  114836393: 5S ribosomal RNA [K01981]
  114836394: 5S ribosomal RNA [K01981]
  114836395: 5S ribosomal RNA [K01981]
  114836396: 5S ribosomal RNA [K01981]
  114836397: 5S ribosomal RNA [K01981]
  114836398: 5S ribosomal RNA [K01981]
  114836399: 5S ribosomal RNA [K01981]
  114836400: 5S ribosomal RNA [K01981]
  114836401: 5S ribosomal RNA [K01981]
  114836402: 5S ribosomal RNA [K01981]
  114836403: 5S ribosomal RNA [K01981]
  114836404: 5S ribosomal RNA [K01981]
  114836405: 5S ribosomal RNA [K01981]
  114836406: 5S ribosomal RNA [K01981]
  114836407: 5S ribosomal RNA [K01981]
  114836408: 5S ribosomal RNA [K01981]
  114836409: 5S ribosomal RNA [K01981]
  114836410: 5S ribosomal RNA [K01981]
  114836411: 5S ribosomal RNA [K01981]
  114836412: 5S ribosomal RNA [K01981]
  114836413: 5S ribosomal RNA [K01981]
  114836414: 5S ribosomal RNA [K01981]
  114836415: 5S ribosomal RNA [K01981]
  114836416: 5S ribosomal RNA [K01981]
  114836417: 5S ribosomal RNA [K01981]
  114836418: 5S ribosomal RNA [K01981]
  114836419: 5S ribosomal RNA [K01981]
  114836420: 5S ribosomal RNA [K01981]
  114836421: 5S ribosomal RNA [K01981]
  114836422: 5S ribosomal RNA [K01981]
  114836423: 5S ribosomal RNA [K01981]
  114836424: 5S ribosomal RNA [K01981]
  114836425: 5S ribosomal RNA [K01981]
  114836426: 5S ribosomal RNA [K01981]
  114836427: 5S ribosomal RNA [K01981]
  114836428: 5S ribosomal RNA [K01981]
  114836429: 5S ribosomal RNA [K01981]
  114836430: 5S ribosomal RNA [K01981]
  114836431: 5S ribosomal RNA [K01981]
  114836432: 5S ribosomal RNA [K01981]
  114836433: 5S ribosomal RNA [K01981]
  114836434: 5S ribosomal RNA [K01981]
  114836435: 5S ribosomal RNA [K01981]
  114836436: 5S ribosomal RNA [K01981]
  114836437: 5S ribosomal RNA [K01981]
  114836438: 5S ribosomal RNA [K01981]
  114836439: 5S ribosomal RNA [K01981]
  114836440: 5S ribosomal RNA [K01981]
  114836441: 5S ribosomal RNA [K01981]
  114836442: 5S ribosomal RNA [K01981]
  114836443: 5S ribosomal RNA [K01981]
  114836444: 5S ribosomal RNA [K01981]
  114836445: 5S ribosomal RNA [K01981]
  114836446: 5S ribosomal RNA [K01981]
  114836447: 5S ribosomal RNA [K01981]
  114836448: 5S ribosomal RNA [K01981]
  114836449: 5S ribosomal RNA [K01981]
  114836450: 5S ribosomal RNA [K01981]
  114836451: 5S ribosomal RNA [K01981]
  114836452: 5S ribosomal RNA [K01981]
  114836453: 5S ribosomal RNA [K01981]
  114836454: 5S ribosomal RNA [K01981]
  114836455: 5S ribosomal RNA [K01981]
  114836456: 5S ribosomal RNA [K01981]
  114836457: 5S ribosomal RNA [K01981]
  114836458: 5S ribosomal RNA [K01981]
  114836459: 5S ribosomal RNA [K01981]
  114836460: 5S ribosomal RNA [K01981]
  114836461: 5S ribosomal RNA [K01981]
  114836462: 5S ribosomal RNA [K01981]
  114836463: 5S ribosomal RNA [K01981]
  114836464: 5S ribosomal RNA [K01981]
  114836465: 5S ribosomal RNA [K01981]
  114836466: 5S ribosomal RNA [K01981]
  114836467: 5S ribosomal RNA [K01981]
  114836468: 5S ribosomal RNA [K01981]
  114836469: 5S ribosomal RNA [K01981]
  114836470: 5S ribosomal RNA [K01981]
